Protein lipoylation via endogenous pathway in Singulisphaera acidiphila DSM 18658

Class: Protein modification. Proteins placed by automatic annotation (unreviewed entries).

Sub-pathway: protein N(6)-(lipoyl)lysine from octanoyl-[acyl-carrier-protein]
Step 1 of 2: lipoyl(octanoyl) transferase (EC 2.3.1.181). Genes: Sinac_3748 (L0DH46)
  octanoyl-[ACP] + L-lysyl-[protein] = N(6)-octanoyl-L-lysyl-[protein] + holo-[ACP] + H(+) [RHEA:17665]
Step 2 of 2: lipoyl synthase (EC 2.8.1.8). Genes: lipA (Sinac_3747, L0DGK7)
  [[Fe-S] cluster scaffold protein carrying a second [4Fe-4S](2+) cluster] + N(6)-octanoyl-L-lysyl-[protein] + 2 oxidized [2Fe-2S]-[ferredoxin] + 2 S-adenosyl-L-methionine + 4 H(+) = [[Fe-S] cluster scaffold protein] + N(6)-[(R)-dihydrolipoyl]-L-lysyl-[protein] + 4 Fe(3+) + 2 hydrogen sulfide + 2 5'-deoxyadenosine + 2 L-methionine + 2 reduced [2Fe-2S]-[ferredoxin] [RHEA:16585]
